L-homocysteine biosynthesis in Stachybotrys elegans

Class: Amino-acid biosynthesis. Proteins placed by automatic annotation (unreviewed entries).

Sub-pathway: L-homocysteine from S-adenosyl-L-homocysteine
Step 1 of 1: adenosylhomocysteinase (EC 3.13.2.1). Genes: B0I35DRAFT_347828 (A0A8K0SZV0)
  S-adenosyl-L-homocysteine + H2O = L-homocysteine + adenosine [RHEA:21708]
